L-leucine biosynthesis in Cedecea neteri

Class: Amino-acid biosynthesis. Proteins placed by automatic annotation (unreviewed entries).

Sub-pathway: L-leucine from 3-methyl-2-oxobutanoate
Step 1 of 4: 2-isopropylmalate synthase (EC 2.3.3.13). Genes: leuA (JT31_08860, A0A089PWH9), leuA (JT31_16910, A0A089Q4M7)
  3-methyl-2-oxobutanoate + acetyl-CoA + H2O = (2S)-2-isopropylmalate + CoA + H(+) [RHEA:21524]
Step 2 of 4: 3-isopropylmalate dehydratase (EC 4.2.1.33). Genes: leuC (JT31_01175, A0A089PSG7), leuD (JT31_01180, A0A089PTH6), leuC (JT31_08870, A0A089Q2H7), leuD (JT31_08875, A0A089RDV3)
  (2R,3S)-3-isopropylmalate = (2S)-2-isopropylmalate [RHEA:32287]
Step 3 of 4: 3-isopropylmalate dehydrogenase (EC 1.1.1.85). Genes: leuB (JT31_08865, A0A089PXD7)
  (2R,3S)-3-isopropylmalate + NAD(+) = 4-methyl-2-oxopentanoate + CO2 + NADH [RHEA:32271]
Step 4 of 4: branched-chain-amino-acid transaminase (EC 2.6.1.42). Genes: ilvE (JT31_11765, A0A089Q476)
  L-valine + 2-oxoglutarate = 3-methyl-2-oxobutanoate + L-glutamate [RHEA:24813]
  L-isoleucine + 2-oxoglutarate = (S)-3-methyl-2-oxopentanoate + L-glutamate [RHEA:24801]
  L-leucine + 2-oxoglutarate = 4-methyl-2-oxopentanoate + L-glutamate [RHEA:18321]
